augustus_masked-scaffold14781-abinit-gene-0.1 targets (part 1 of 4)
Eragrostis tef, PlantRegMap

Method: promoter motif matches that lie in conserved elements or pass the FunTFBS conservation filter

Targets with a functional binding site (FunTFBS) (453):
maker-scaffold7710-snap-gene-0.20 maker-scaffold2698-augustus-gene-0.35 maker-scaffold3548-augustus-gene-2.43 maker-scaffold10663-augustus-gene-0.27 snap_masked-scaffold8940-abinit-gene-0.6 maker-scaffold461-augustus-gene-2.31 snap_masked-scaffold1182-abinit-gene-0.22 snap_masked-scaffold5033-abinit-gene-0.12 snap_masked-scaffold6551-abinit-gene-0.24 maker-scaffold4599-snap-gene-1.47 maker-scaffold3132-augustus-gene-0.14 maker-scaffold1979-augustus-gene-1.23 maker-scaffold3973-snap-gene-2.40 maker-scaffold5319-snap-gene-0.34 maker-scaffold1618-snap-gene-0.27 maker-scaffold3159-augustus-gene-0.28 maker-scaffold1898-snap-gene-0.51 maker-scaffold4494-snap-gene-0.15 maker-scaffold11985-snap-gene-0.15 maker-scaffold4656-augustus-gene-0.10 maker-scaffold1802-snap-gene-0.41 maker-scaffold7619-augustus-gene-0.39 snap_masked-scaffold5634-abinit-gene-0.26 augustus_masked-scaffold2312-abinit-gene-0.7 maker-scaffold2045-augustus-gene-1.30
snap_masked-scaffold884-abinit-gene-1.6 maker-scaffold457-snap-gene-0.35 maker-scaffold1497-augustus-gene-0.26 maker-scaffold7245-augustus-gene-1.16 maker-scaffold1171-augustus-gene-0.21 maker-scaffold3914-augustus-gene-0.20 augustus_masked-scaffold2832-abinit-gene-0.2 maker-scaffold3313-snap-gene-0.27 maker-scaffold6101-augustus-gene-1.27 maker-scaffold2540-snap-gene-1.32 maker-scaffold13671-snap-gene-0.10 maker-scaffold500-snap-gene-0.45 maker-scaffold9978-augustus-gene-0.41 maker-scaffold5456-snap-gene-1.7 maker-scaffold6690-snap-gene-0.21 maker-scaffold4692-snap-gene-0.34 maker-scaffold6673-augustus-gene-0.26 snap_masked-scaffold7938-abinit-gene-0.16 maker-scaffold815-snap-gene-2.30 maker-scaffold2443-augustus-gene-4.40 maker-scaffold9806-snap-gene-0.32 maker-scaffold2071-augustus-gene-1.40 maker-scaffold1281-snap-gene-2.44 snap_masked-scaffold330-abinit-gene-0.14 maker-scaffold9978-augustus-gene-0.47
maker-scaffold4562-augustus-gene-0.13 maker-scaffold768-augustus-gene-0.30 maker-scaffold5248-augustus-gene-0.1 maker-scaffold3871-augustus-gene-0.4 maker-scaffold10839-augustus-gene-0.21 maker-scaffold5821-snap-gene-0.25 augustus_masked-scaffold156-abinit-gene-0.4 maker-scaffold552-augustus-gene-0.38 maker-scaffold5675-augustus-gene-0.27 maker-scaffold3578-augustus-gene-0.37 maker-scaffold18310-snap-gene-0.17 maker-scaffold617-augustus-gene-1.39 maker-scaffold2571-augustus-gene-0.31 maker-scaffold409-snap-gene-0.40 maker-scaffold2488-snap-gene-1.13 maker-scaffold5458-augustus-gene-1.36 maker-scaffold7055-augustus-gene-0.15 maker-scaffold1536-snap-gene-2.53 maker-scaffold1376-augustus-gene-1.30 maker-scaffold8454-augustus-gene-0.12 maker-scaffold7989-snap-gene-0.47 maker-scaffold185-augustus-gene-0.7 snap_masked-scaffold3722-abinit-gene-0.26 snap_masked-scaffold2463-abinit-gene-0.15 snap_masked-scaffold258-abinit-gene-0.34
maker-scaffold7921-augustus-gene-1.46 maker-scaffold637-augustus-gene-0.31 maker-scaffold1034-snap-gene-1.28 maker-scaffold3942-augustus-gene-1.38 snap_masked-scaffold1577-abinit-gene-1.15 maker-scaffold2660-augustus-gene-2.13 maker-scaffold1102-augustus-gene-0.37 maker-scaffold9872-snap-gene-0.36 maker-scaffold7415-snap-gene-1.15 maker-scaffold11238-augustus-gene-0.8 maker-scaffold5892-augustus-gene-0.19 maker-scaffold389-augustus-gene-0.43 maker-scaffold2192-augustus-gene-2.20 maker-scaffold10948-snap-gene-0.32 maker-scaffold1341-snap-gene-1.45 augustus_masked-scaffold1996-abinit-gene-0.11 maker-scaffold12196-snap-gene-0.31 maker-scaffold878-augustus-gene-0.21 maker-scaffold1824-snap-gene-0.59 maker-scaffold6599-augustus-gene-0.15 maker-scaffold738-snap-gene-2.54 maker-scaffold356-augustus-gene-1.34 maker-scaffold18724-snap-gene-0.7 maker-scaffold4944-snap-gene-0.31 maker-scaffold610-augustus-gene-2.59
snap_masked-scaffold5973-abinit-gene-0.20 snap_masked-scaffold4733-abinit-gene-0.28 maker-scaffold7243-snap-gene-0.22 maker-scaffold6718-augustus-gene-0.15 augustus_masked-scaffold4733-abinit-gene-0.8 maker-scaffold1304-snap-gene-0.42 maker-scaffold3323-snap-gene-1.53 maker-scaffold775-snap-gene-0.20 snap_masked-scaffold11489-abinit-gene-0.4 maker-scaffold3920-snap-gene-0.22 maker-scaffold3019-snap-gene-0.13 maker-scaffold9110-augustus-gene-0.26 maker-scaffold5567-snap-gene-1.54 maker-scaffold3688-snap-gene-0.41 maker-scaffold1758-augustus-gene-3.33 maker-scaffold7689-snap-gene-0.61 maker-scaffold2370-snap-gene-0.14 maker-scaffold1898-augustus-gene-0.40 augustus_masked-scaffold30-abinit-gene-0.9 maker-scaffold5550-snap-gene-1.41 augustus_masked-scaffold9869-abinit-gene-0.7 maker-scaffold3267-augustus-gene-3.17 maker-scaffold4453-augustus-gene-0.38 maker-scaffold1758-augustus-gene-3.30 maker-scaffold5542-snap-gene-0.9
maker-scaffold1327-snap-gene-4.56 snap_masked-scaffold1509-abinit-gene-1.25 maker-scaffold1256-augustus-gene-1.46 maker-scaffold2318-snap-gene-1.47 maker-scaffold2212-augustus-gene-0.39 maker-scaffold12448-augustus-gene-0.8 maker-scaffold2738-snap-gene-0.49 maker-scaffold5601-augustus-gene-0.34 maker-scaffold409-snap-gene-2.70 maker-scaffold1774-snap-gene-0.49 maker-scaffold5600-augustus-gene-0.37 maker-scaffold3667-augustus-gene-0.12 maker-scaffold100-snap-gene-1.59 maker-scaffold4380-snap-gene-2.33 maker-scaffold4175-snap-gene-1.33 maker-scaffold116-snap-gene-1.32 maker-scaffold779-snap-gene-0.32 maker-scaffold7129-snap-gene-0.10 maker-scaffold2654-snap-gene-1.42 maker-scaffold3646-snap-gene-0.25 maker-scaffold4515-snap-gene-2.33 maker-scaffold5089-snap-gene-0.40 maker-scaffold3705-snap-gene-1.61 augustus_masked-scaffold3522-abinit-gene-0.3 maker-scaffold458-snap-gene-2.35
maker-scaffold1065-augustus-gene-0.37 maker-scaffold10356-snap-gene-0.5 maker-scaffold112-snap-gene-0.34 augustus_masked-scaffold2163-abinit-gene-1.0 snap_masked-scaffold5811-abinit-gene-0.7 maker-scaffold610-augustus-gene-2.53 maker-scaffold1253-augustus-gene-0.24 maker-scaffold3842-snap-gene-1.30 snap_masked-scaffold363-abinit-gene-0.7 maker-scaffold6857-augustus-gene-0.28 maker-scaffold1850-snap-gene-1.46 maker-scaffold4515-augustus-gene-1.24 snap_masked-scaffold4033-abinit-gene-0.25 maker-scaffold2928-snap-gene-0.27 maker-scaffold6383-snap-gene-1.55 maker-scaffold11940-augustus-gene-0.15 snap_masked-scaffold416-abinit-gene-1.16 maker-scaffold6523-augustus-gene-1.11 augustus_masked-scaffold1052-abinit-gene-0.0 maker-scaffold4829-augustus-gene-0.47 augustus_masked-scaffold610-abinit-gene-3.5 maker-scaffold2566-augustus-gene-1.56 maker-scaffold533-snap-gene-0.37 maker-scaffold15654-snap-gene-0.4 maker-scaffold2071-augustus-gene-1.34
maker-scaffold2130-augustus-gene-3.31 augustus_masked-scaffold323-abinit-gene-0.3 maker-scaffold7613-augustus-gene-0.37 maker-scaffold2711-augustus-gene-1.23 maker-scaffold5148-augustus-gene-0.16 maker-scaffold2394-snap-gene-2.11 maker-scaffold2336-augustus-gene-0.21 snap_masked-scaffold110-abinit-gene-1.12 maker-scaffold1945-snap-gene-0.41 maker-scaffold1739-snap-gene-0.32 maker-scaffold204-snap-gene-0.55 maker-scaffold1297-snap-gene-0.56 maker-scaffold214-snap-gene-2.68 maker-scaffold4564-snap-gene-0.49 maker-scaffold3379-augustus-gene-0.26 maker-scaffold4888-augustus-gene-0.28 maker-scaffold1508-augustus-gene-1.41 maker-scaffold5358-snap-gene-1.8 snap_masked-scaffold225-abinit-gene-0.31 maker-scaffold3541-snap-gene-1.58 maker-scaffold2788-augustus-gene-1.40 snap_masked-scaffold2826-abinit-gene-0.11 maker-scaffold7642-snap-gene-0.9 maker-scaffold1327-augustus-gene-5.39 maker-scaffold8466-augustus-gene-0.35
maker-scaffold3064-snap-gene-0.25 maker-scaffold281-augustus-gene-1.14 augustus_masked-scaffold5896-abinit-gene-0.2 maker-scaffold4959-snap-gene-1.38 maker-scaffold671-augustus-gene-0.25 maker-scaffold15706-snap-gene-0.36 maker-scaffold517-augustus-gene-0.16 maker-scaffold482-snap-gene-1.27 maker-scaffold1750-augustus-gene-2.28 maker-scaffold19-snap-gene-1.19 maker-scaffold7272-snap-gene-0.18 maker-scaffold4944-augustus-gene-2.29 maker-scaffold794-augustus-gene-0.16 maker-scaffold3141-snap-gene-0.28 maker-scaffold1532-snap-gene-0.26 maker-scaffold9128-snap-gene-0.18 maker-scaffold401-augustus-gene-1.33 maker-scaffold3395-augustus-gene-1.19 maker-scaffold38-snap-gene-0.30 snap_masked-scaffold2688-abinit-gene-0.22 maker-scaffold9442-augustus-gene-0.39 maker-scaffold5482-snap-gene-0.44 maker-scaffold738-augustus-gene-2.39 maker-scaffold2071-augustus-gene-1.33 maker-scaffold4798-augustus-gene-2.51
maker-scaffold105-snap-gene-3.60 maker-scaffold3400-snap-gene-1.37 snap_masked-scaffold159-abinit-gene-1.28 maker-scaffold3198-augustus-gene-0.18 maker-scaffold1272-snap-gene-1.52 maker-scaffold1886-augustus-gene-0.33 snap_masked-scaffold83-abinit-gene-0.23 maker-scaffold5884-augustus-gene-1.36 maker-scaffold9015-augustus-gene-0.30 maker-scaffold13570-snap-gene-0.21 maker-scaffold4172-augustus-gene-0.29 maker-scaffold2626-snap-gene-0.54 maker-scaffold16265-snap-gene-0.7 maker-scaffold3227-augustus-gene-0.34 maker-scaffold7551-augustus-gene-0.21 snap_masked-scaffold1744-abinit-gene-0.11 augustus_masked-scaffold4359-abinit-gene-2.1 maker-scaffold3244-augustus-gene-1.32 maker-scaffold5560-augustus-gene-0.27 maker-scaffold4316-augustus-gene-1.36 maker-scaffold3378-augustus-gene-2.33 maker-scaffold3379-augustus-gene-0.30 maker-scaffold2261-augustus-gene-0.33 maker-scaffold501-snap-gene-1.34 snap_masked-scaffold3496-abinit-gene-0.14
snap_masked-scaffold664-abinit-gene-2.24 maker-scaffold2301-augustus-gene-1.53 maker-scaffold62-snap-gene-1.45 maker-scaffold3548-augustus-gene-2.44 maker-scaffold1824-snap-gene-0.49 maker-scaffold16049-snap-gene-0.12 maker-scaffold3312-snap-gene-0.31 snap_masked-scaffold304-abinit-gene-3.21 maker-scaffold2705-snap-gene-1.33 snap_masked-scaffold504-abinit-gene-2.28 snap_masked-scaffold8133-abinit-gene-0.13 augustus_masked-scaffold6007-abinit-gene-0.3 maker-scaffold5803-snap-gene-0.38 maker-scaffold10273-augustus-gene-0.24 maker-scaffold7094-snap-gene-0.10 maker-scaffold4814-augustus-gene-0.26 augustus_masked-scaffold8873-abinit-gene-0.10 maker-scaffold6284-augustus-gene-0.32 maker-scaffold4273-augustus-gene-0.20 maker-scaffold1118-snap-gene-1.35 augustus_masked-scaffold4349-abinit-gene-2.8 augustus_masked-scaffold1515-abinit-gene-0.3 augustus_masked-scaffold2372-abinit-gene-2.8 maker-scaffold533-snap-gene-0.38 maker-scaffold5530-snap-gene-1.31
snap_masked-scaffold2891-abinit-gene-1.17 maker-scaffold512-snap-gene-0.33 augustus_masked-scaffold3642-abinit-gene-0.6 maker-scaffold3096-augustus-gene-2.14 maker-scaffold1993-augustus-gene-0.32 maker-scaffold2153-snap-gene-1.61 snap_masked-scaffold1905-abinit-gene-0.25 maker-scaffold2940-snap-gene-0.40 snap_masked-scaffold11676-abinit-gene-0.9 snap_masked-scaffold696-abinit-gene-0.19 maker-scaffold2905-snap-gene-1.54 maker-scaffold7020-augustus-gene-0.22 maker-scaffold6170-augustus-gene-0.35 augustus_masked-scaffold12362-abinit-gene-0.2 maker-scaffold2806-augustus-gene-0.46 maker-scaffold3287-augustus-gene-0.32 maker-scaffold4510-snap-gene-0.11 maker-scaffold20-augustus-gene-1.39 snap_masked-scaffold5551-abinit-gene-0.20 maker-scaffold10598-snap-gene-0.37 maker-scaffold202-snap-gene-3.38 maker-scaffold4723-augustus-gene-1.34 maker-scaffold2735-augustus-gene-0.26 maker-scaffold2097-snap-gene-0.29 maker-scaffold722-snap-gene-3.35
maker-scaffold3641-augustus-gene-0.22 snap_masked-scaffold1929-abinit-gene-0.28 maker-scaffold10869-augustus-gene-0.28 maker-scaffold616-augustus-gene-3.29 maker-scaffold605-augustus-gene-0.27 maker-scaffold5635-augustus-gene-1.19 maker-scaffold8621-snap-gene-0.35 maker-scaffold11490-augustus-gene-0.11 maker-scaffold7388-augustus-gene-0.59 augustus_masked-scaffold792-abinit-gene-1.1 maker-scaffold4272-augustus-gene-0.27 augustus_masked-scaffold6153-abinit-gene-0.4 maker-scaffold282-snap-gene-0.30 maker-scaffold6912-snap-gene-0.36 snap_masked-scaffold4376-abinit-gene-0.8 maker-scaffold2698-augustus-gene-0.30 maker-scaffold4157-augustus-gene-0.21 maker-scaffold2028-snap-gene-1.37 maker-scaffold682-snap-gene-1.33 maker-scaffold2261-snap-gene-1.53 maker-scaffold5498-augustus-gene-1.30 augustus_masked-scaffold1663-abinit-gene-0.0 maker-scaffold5458-snap-gene-1.42 maker-scaffold1279-augustus-gene-0.19 maker-scaffold1996-snap-gene-0.30
maker-scaffold6628-snap-gene-0.16 maker-scaffold2994-augustus-gene-0.34 maker-scaffold3040-snap-gene-0.39 maker-scaffold2807-snap-gene-0.43 augustus_masked-scaffold5218-abinit-gene-0.6 snap_masked-scaffold2428-abinit-gene-0.20 maker-scaffold7880-snap-gene-0.28 maker-scaffold2840-augustus-gene-1.41 maker-scaffold4924-augustus-gene-0.32 maker-scaffold1314-snap-gene-3.51 maker-scaffold1142-augustus-gene-0.37 maker-scaffold7005-augustus-gene-0.34 maker-scaffold1603-snap-gene-0.33 augustus_masked-scaffold2307-abinit-gene-1.7 maker-scaffold940-augustus-gene-2.22 maker-scaffold2409-snap-gene-0.33 snap_masked-scaffold1533-abinit-gene-0.15 maker-scaffold30-snap-gene-0.34 maker-scaffold602-augustus-gene-0.37 augustus_masked-scaffold12946-abinit-gene-0.5 augustus_masked-scaffold7214-abinit-gene-0.6 maker-scaffold535-augustus-gene-1.22 maker-scaffold2360-augustus-gene-1.52 maker-scaffold617-augustus-gene-0.25 maker-scaffold955-augustus-gene-0.33
snap_masked-scaffold9688-abinit-gene-0.11 maker-scaffold3641-augustus-gene-0.21 augustus_masked-scaffold11190-abinit-gene-0.13 snap_masked-scaffold5841-abinit-gene-3.12 maker-scaffold1992-augustus-gene-0.24 augustus_masked-scaffold4608-abinit-gene-0.5 maker-scaffold5252-augustus-gene-1.34 snap_masked-scaffold209-abinit-gene-0.18 maker-scaffold5751-snap-gene-0.44 maker-scaffold2205-snap-gene-0.38 maker-scaffold202-snap-gene-0.35 maker-scaffold2492-augustus-gene-0.29 maker-scaffold780-augustus-gene-0.27 maker-scaffold5157-augustus-gene-0.13 maker-scaffold10630-augustus-gene-0.26 maker-scaffold3113-augustus-gene-0.18 maker-scaffold9611-snap-gene-0.33 maker-scaffold34-augustus-gene-0.20 maker-scaffold6829-augustus-gene-0.32 maker-scaffold5712-snap-gene-0.34 augustus_masked-scaffold2788-abinit-gene-2.1 maker-scaffold2961-augustus-gene-1.20 maker-scaffold4400-snap-gene-0.22 augustus_masked-scaffold2837-abinit-gene-0.1 maker-scaffold1275-snap-gene-1.40
maker-scaffold4787-snap-gene-0.16 maker-scaffold492-augustus-gene-0.19 snap_masked-scaffold5202-abinit-gene-0.31 maker-scaffold3173-augustus-gene-0.33 snap_masked-scaffold1886-abinit-gene-1.34 maker-scaffold3152-augustus-gene-0.20 maker-scaffold461-snap-gene-1.39 maker-scaffold1327-snap-gene-0.31 maker-scaffold18-snap-gene-0.27 maker-scaffold1224-snap-gene-0.26 maker-scaffold15874-snap-gene-0.18 maker-scaffold4725-snap-gene-2.31 snap_masked-scaffold6862-abinit-gene-0.12 maker-scaffold7161-snap-gene-0.29 maker-scaffold2910-augustus-gene-0.30 maker-scaffold10960-augustus-gene-1.35 maker-scaffold4011-snap-gene-1.48 maker-scaffold6798-augustus-gene-0.7 maker-scaffold740-snap-gene-1.37 maker-scaffold4011-snap-gene-1.46 maker-scaffold176-snap-gene-0.38 maker-scaffold981-augustus-gene-1.35 maker-scaffold3548-augustus-gene-2.50 maker-scaffold2689-augustus-gene-0.20 snap_masked-scaffold13848-abinit-gene-0.8
maker-scaffold3496-augustus-gene-0.37 maker-scaffold2807-snap-gene-0.47 maker-scaffold512-snap-gene-0.32 maker-scaffold15752-snap-gene-0.14 maker-scaffold10493-augustus-gene-0.9 maker-scaffold1945-augustus-gene-0.33 maker-scaffold5194-augustus-gene-0.23 maker-scaffold8804-snap-gene-0.20 maker-scaffold2981-snap-gene-0.45 maker-scaffold2098-snap-gene-0.35 snap_masked-scaffold4380-abinit-gene-2.15 maker-scaffold10187-augustus-gene-0.38 snap_masked-scaffold5772-abinit-gene-0.10 maker-scaffold8431-snap-gene-0.24 maker-scaffold6153-augustus-gene-0.38 maker-scaffold3628-augustus-gene-0.33 snap_masked-scaffold9780-abinit-gene-0.10 maker-scaffold647-snap-gene-0.42 maker-scaffold5181-snap-gene-0.36 maker-scaffold3668-snap-gene-1.52 snap_masked-scaffold6441-abinit-gene-0.15 maker-scaffold5242-snap-gene-0.29 maker-scaffold5866-augustus-gene-0.32 augustus_masked-scaffold2444-abinit-gene-0.2 maker-scaffold4653-snap-gene-0.12
maker-scaffold2838-augustus-gene-0.31 augustus_masked-scaffold8623-abinit-gene-0.18 snap_masked-scaffold3095-abinit-gene-1.10 augustus_masked-scaffold6425-abinit-gene-3.1 maker-scaffold5353-augustus-gene-0.25 maker-scaffold9640-augustus-gene-0.27 maker-scaffold461-augustus-gene-0.45 maker-scaffold3973-augustus-gene-0.35 maker-scaffold7706-snap-gene-0.29 augustus_masked-scaffold4443-abinit-gene-0.4 maker-scaffold6646-snap-gene-0.55 maker-scaffold4431-snap-gene-3.47 augustus_masked-scaffold9786-abinit-gene-0.1 maker-scaffold12329-snap-gene-0.30 snap_masked-scaffold4380-abinit-gene-2.9 maker-scaffold3083-augustus-gene-0.25 maker-scaffold11270-snap-gene-0.37 snap_masked-scaffold4525-abinit-gene-1.9 maker-scaffold740-snap-gene-1.36 maker-scaffold3119-augustus-gene-0.25 maker-scaffold3430-augustus-gene-0.34 maker-scaffold4269-snap-gene-0.29 maker-scaffold3344-snap-gene-0.43 maker-scaffold1421-augustus-gene-0.29 maker-scaffold4222-snap-gene-0.46
maker-scaffold4802-snap-gene-2.23 maker-scaffold2855-augustus-gene-0.39 maker-scaffold1327-snap-gene-3.44

Targets with a motif in a conserved element (2105):
augustus_masked-scaffold713-abinit-gene-0.4, maker-scaffold2705-augustus-gene-0.25, maker-scaffold14489-snap-gene-0.28, snap_masked-scaffold473-abinit-gene-0.9, augustus_masked-scaffold4134-abinit-gene-0.4, maker-scaffold3710-snap-gene-0.32, snap_masked-scaffold1240-abinit-gene-1.31, maker-scaffold1859-snap-gene-1.48, maker-scaffold7662-augustus-gene-0.31, maker-scaffold8933-snap-gene-0.9, maker-scaffold4690-snap-gene-0.45, maker-scaffold3338-snap-gene-1.33, maker-scaffold5851-snap-gene-1.37, snap_masked-scaffold3336-abinit-gene-0.13, augustus_masked-scaffold13916-abinit-gene-0.3, maker-scaffold7931-snap-gene-2.20, maker-scaffold3732-augustus-gene-0.22, augustus_masked-scaffold2705-abinit-gene-0.2, maker-scaffold4079-snap-gene-0.14, maker-scaffold4420-snap-gene-0.28, maker-scaffold1260-augustus-gene-0.41, maker-scaffold3234-augustus-gene-0.58, maker-scaffold5186-augustus-gene-0.26, maker-scaffold2371-augustus-gene-0.36, maker-scaffold4216-snap-gene-1.40,
maker-scaffold6156-snap-gene-0.8, maker-scaffold5306-snap-gene-2.56, maker-scaffold1980-snap-gene-1.37, maker-scaffold1972-snap-gene-0.39, maker-scaffold1719-snap-gene-0.24, maker-scaffold1325-augustus-gene-0.28, maker-scaffold11-snap-gene-1.36, maker-scaffold6042-snap-gene-1.64, maker-scaffold5436-augustus-gene-1.36, maker-scaffold5436-augustus-gene-1.34, augustus_masked-scaffold3118-abinit-gene-0.0, maker-scaffold4546-snap-gene-0.49, augustus_masked-scaffold3014-abinit-gene-0.1, maker-scaffold532-augustus-gene-0.18, maker-scaffold3392-augustus-gene-0.61, maker-scaffold5306-augustus-gene-1.33, maker-scaffold3958-augustus-gene-4.31, maker-scaffold13416-augustus-gene-0.7, augustus_masked-scaffold5286-abinit-gene-0.10, maker-scaffold3963-augustus-gene-0.10, maker-scaffold1288-snap-gene-0.28, maker-scaffold7091-augustus-gene-0.38, maker-scaffold7573-augustus-gene-0.7, maker-scaffold444-snap-gene-0.45, maker-scaffold4893-augustus-gene-0.27,
augustus_masked-scaffold7924-abinit-gene-0.9, snap_masked-scaffold4609-abinit-gene-0.33, maker-scaffold1832-snap-gene-0.41, augustus_masked-scaffold7205-abinit-gene-0.10, snap_masked-scaffold4011-abinit-gene-0.21, maker-scaffold3668-augustus-gene-1.40, maker-scaffold5466-snap-gene-0.26, maker-scaffold1145-snap-gene-0.27, maker-scaffold624-augustus-gene-1.32, maker-scaffold3643-snap-gene-0.32, augustus_masked-scaffold2913-abinit-gene-2.4, maker-scaffold4708-augustus-gene-0.18, maker-scaffold387-snap-gene-0.44, maker-scaffold6407-augustus-gene-0.23, maker-scaffold1787-augustus-gene-0.21, augustus_masked-scaffold804-abinit-gene-0.4, maker-scaffold75-snap-gene-1.44, maker-scaffold5926-snap-gene-1.52, maker-scaffold786-snap-gene-0.34, maker-scaffold4853-snap-gene-0.33, maker-scaffold2233-augustus-gene-0.29, maker-scaffold1066-snap-gene-0.41, maker-scaffold4516-augustus-gene-0.12, maker-scaffold610-augustus-gene-2.50, maker-scaffold105-augustus-gene-0.30,
maker-scaffold867-augustus-gene-1.28, maker-scaffold4295-augustus-gene-1.13, maker-scaffold284-augustus-gene-0.28, maker-scaffold2504-augustus-gene-0.33, maker-scaffold5995-snap-gene-1.44, maker-scaffold1191-snap-gene-0.49, maker-scaffold12373-snap-gene-0.15, maker-scaffold5712-snap-gene-1.39, maker-scaffold7931-augustus-gene-1.33, snap_masked-scaffold2205-abinit-gene-1.15, maker-scaffold4342-snap-gene-2.18, maker-scaffold1356-augustus-gene-0.28, snap_masked-scaffold2020-abinit-gene-0.10, snap_masked-scaffold1297-abinit-gene-1.27, maker-scaffold1292-snap-gene-0.33, augustus_masked-scaffold11148-abinit-gene-0.2, augustus_masked-scaffold2703-abinit-gene-1.3, maker-scaffold4866-snap-gene-1.3, maker-scaffold6897-snap-gene-0.46, maker-scaffold2678-augustus-gene-0.32, maker-scaffold4293-snap-gene-0.35, maker-scaffold2806-snap-gene-0.48, snap_masked-scaffold11-abinit-gene-0.9, maker-scaffold3334-snap-gene-0.26, maker-scaffold6199-augustus-gene-0.26,
maker-scaffold4318-augustus-gene-0.30, snap_masked-scaffold10453-abinit-gene-0.33, maker-scaffold116-snap-gene-1.29, maker-scaffold8252-augustus-gene-0.29, maker-scaffold435-snap-gene-1.50, snap_masked-scaffold7999-abinit-gene-0.19, augustus_masked-scaffold3373-abinit-gene-0.5, maker-scaffold11062-snap-gene-0.22, maker-scaffold3333-augustus-gene-0.42, maker-scaffold4163-augustus-gene-1.31, maker-scaffold8462-augustus-gene-0.28, snap_masked-scaffold1152-abinit-gene-2.33, maker-scaffold630-snap-gene-2.41, maker-scaffold8270-augustus-gene-0.41, maker-scaffold4012-snap-gene-0.57, maker-scaffold262-snap-gene-1.18, maker-scaffold3368-augustus-gene-1.30, maker-scaffold11639-augustus-gene-0.46, augustus_masked-scaffold409-abinit-gene-2.1, maker-scaffold426-snap-gene-0.28, maker-scaffold2134-augustus-gene-0.28, augustus_masked-scaffold4318-abinit-gene-1.7, augustus_masked-scaffold6096-abinit-gene-0.0, maker-scaffold491-augustus-gene-0.23, snap_masked-scaffold9005-abinit-gene-0.15,
snap_masked-scaffold7707-abinit-gene-1.10, maker-scaffold5353-augustus-gene-0.30, maker-scaffold6440-augustus-gene-0.17, maker-scaffold3283-snap-gene-0.50, maker-scaffold1992-augustus-gene-0.27, augustus_masked-scaffold173-abinit-gene-0.7, maker-scaffold3602-snap-gene-0.40, maker-scaffold77-augustus-gene-1.34, augustus_masked-scaffold2074-abinit-gene-0.0, augustus_masked-scaffold3548-abinit-gene-1.11, augustus_masked-scaffold1165-abinit-gene-0.1, maker-scaffold2975-snap-gene-0.28, maker-scaffold16328-snap-gene-0.10, maker-scaffold4992-augustus-gene-1.14, maker-scaffold9233-snap-gene-0.13, maker-scaffold4730-snap-gene-1.28, maker-scaffold2572-snap-gene-1.36, maker-scaffold5669-snap-gene-0.31, maker-scaffold1822-augustus-gene-1.45, augustus_masked-scaffold3727-abinit-gene-1.5, maker-scaffold2640-augustus-gene-1.40, snap_masked-scaffold5744-abinit-gene-1.7, maker-scaffold143-snap-gene-0.26, maker-scaffold1124-augustus-gene-0.10, maker-scaffold7208-snap-gene-0.34,
maker-scaffold830-augustus-gene-1.9, maker-scaffold4157-snap-gene-0.27, maker-scaffold848-augustus-gene-0.31, maker-scaffold3411-snap-gene-0.27, maker-scaffold296-snap-gene-0.42, maker-scaffold5486-snap-gene-0.39, maker-scaffold616-augustus-gene-3.28, augustus_masked-scaffold16012-abinit-gene-0.1, maker-scaffold9110-augustus-gene-0.23, maker-scaffold4715-augustus-gene-0.17, maker-scaffold119-snap-gene-1.47, maker-scaffold5079-augustus-gene-0.23, maker-scaffold4116-snap-gene-0.35, maker-scaffold4692-snap-gene-0.31, snap_masked-scaffold3511-abinit-gene-1.7, maker-scaffold5125-snap-gene-0.25, maker-scaffold10208-augustus-gene-0.39, maker-scaffold6004-augustus-gene-0.43, maker-scaffold8654-snap-gene-0.20, maker-scaffold7214-snap-gene-0.23, maker-scaffold587-snap-gene-2.42, maker-scaffold1536-snap-gene-2.49, maker-scaffold3267-augustus-gene-1.27, maker-scaffold2776-snap-gene-1.18, maker-scaffold90-snap-gene-0.48,
maker-scaffold271-augustus-gene-0.34, maker-scaffold5522-snap-gene-0.35, maker-scaffold4893-snap-gene-0.39, maker-scaffold722-snap-gene-4.44, maker-scaffold7949-augustus-gene-0.34, maker-scaffold9926-snap-gene-0.62, augustus_masked-scaffold2923-abinit-gene-2.4, maker-scaffold3548-snap-gene-2.56, maker-scaffold9092-snap-gene-0.54, snap_masked-scaffold2483-abinit-gene-1.29, augustus_masked-scaffold12004-abinit-gene-0.0, maker-scaffold10091-snap-gene-0.22, snap_masked-scaffold1744-abinit-gene-0.21, snap_masked-scaffold1495-abinit-gene-0.6, snap_masked-scaffold4910-abinit-gene-1.11, maker-scaffold8157-augustus-gene-0.17, maker-scaffold8991-augustus-gene-0.29, maker-scaffold3267-augustus-gene-1.24, maker-scaffold5306-augustus-gene-1.31, maker-scaffold4564-augustus-gene-0.37, maker-scaffold356-augustus-gene-1.33, snap_masked-scaffold8012-abinit-gene-1.17, maker-scaffold1240-snap-gene-1.52, snap_masked-scaffold4825-abinit-gene-0.6, maker-scaffold3106-snap-gene-0.56
